Organism: Paenibacillus dendritiformis C454. Proteins placed by automatic annotation (unreviewed entries).

Sub-pathway: phosphatidylglycerol from CDP-diacylglycerol
Step 1 of 2: CDP-diacylglycerol--glycerol-3-phosphate 1-phosphatidyltransferase (EC 2.7.8.5). Genes: PDENDC454_05071 (H3SBX8), PDENDC454_19338 (H3SJZ0)
  a CDP-1,2-diacyl-sn-glycerol + sn-glycerol 3-phosphate = a 1,2-diacyl-sn-glycero-3-phospho-(1'-sn-glycero-3'-phosphate) + CMP + H(+) [RHEA:12593]

Not placed at a step:
Other members. Genes: PDENDC454_01535 (H3S9X4)

Pathway: phosphatidylglycerol biosynthesis (phospholipid metabolism) in Paenibacillus dendritiformis C454.
